5-phospho-alpha-D-ribose 1-diphosphate biosynthesis in Nonomuraea phyllanthi

Class: Metabolic intermediate biosynthesis. Proteins placed by automatic annotation (unreviewed entries).

Sub-pathway: 5-phospho-alpha-D-ribose 1-diphosphate from D-ribose 5-phosphate (route I)
Step 1 of 1: ribose-phosphate diphosphokinase (EC 2.7.6.1). Genes: prs (FH608_031360, A0A5C4VIC7)
  D-ribose 5-phosphate + ATP = 5-phospho-alpha-D-ribose 1-diphosphate + AMP + H(+) [RHEA:15609]
